Pyruvate metabolism in Moritella viscosa
Subsystem of EMBL GEMs Moritella viscosa, a genome-scale metabolic model of Moritella viscosa. It holds 11 reactions and 18 genes.
The model file names no subsystems; reactions are grouped by the subsystem or pathway that their identifiers have in BiGG, VMH, KEGG or MetaCyc, so a group may be only a fragment of its pathway.

1. Acetate kinase, EC 2.7.2.15
   Acetate + ATP <-> Acetyl phosphate + ADP  (cytosol)
   Genes: BT797_RS04390 [WP_045109617_1] or purT [WP_045110169_1]

2. Phosphotransacetylase, EC 2.3.1.8
   Acetyl-CoA + Phosphate <-> Acetyl phosphate + CoA  (cytosol)
   Genes: pta [WP_045112451_1]

3. Acetyl-CoA synthetase, EC 6.2.1.1
   Acetate + ATP + CoA -> Acetyl-CoA + AMP + Diphosphate  (cytosol)
   Genes: acs [WP_045108827_1] or WP_045110033.1

4. Acetaldehyde dehydrogenase (acetylating), EC 1.2.1.10
   Acetaldehyde + CoA + NAD+ <-> Acetyl-CoA + H+ + NADH  (cytosol)
   Genes: BT797_RS18815 [WP_045110546_1] or adhE [WP_045111175_1]

5. Acetaldehyde dehydrogenase
   Acetyl-CoA + 2 H+ + 2 NADH -> CoA + Ethanol + 2 NAD+  (cytosol)
   Genes: adhE [WP_045111175_1]

6. Alcohol dehydrogenase (ethanol), EC 1.1.1.71
   Ethanol + NAD+ <-> Acetaldehyde + H+ + NADH  (cytosol)
   Genes: yiaY [WP_045109149_1] or adhE [WP_045111175_1] or BT797_RS14695 [WP_045112352_1]

7. Aldose reductase (acetol)
   Acetol + H+ + NADPH -> (S)-Propane-1,2-diol + NADP+  (cytosol)

8. D-lactate dehydrogenase, EC 1.1.1.28
   D-Lactate + NAD+ <-> H+ + NADH + Pyruvate  (cytosol)
   Genes: WP_045109071.1 or BT797_RS18615 [WP_045110579_1]

9. Pyruvate formate lyase, EC 2.3.1.54
   CoA + Pyruvate -> Acetyl-CoA + Formate  (cytosol)
   Genes: pflB [WP_045109621_1] or grcA [WP_045110805_1] or (pflA [WP_045109620_1] and pflB [WP_045109621_1]) or (pflA [WP_045109620_1] and grcA [WP_045110805_1]) or (pflA [WP_045109620_1] and pflB [WP_045109621_1] and grcA [WP_045110805_1])

10. Pyruvate flavodoxin oxidoreductase, EC 1.2.7.-, 1.2.7.1
   CoA + H+ + Pyruvate + Flavodoxin (oxidized) - obsolete -> Acetyl-CoA + CO2 + Flavodoxin (reduced) - obsolete  (cytosol)
   Genes: (ygfZ [WP_045108873_1] and WP_045109847.1) or (bamJ [WP_045109231_1] and WP_045109847.1)

11. Oxaloacetate decarboxylase, EC 4.1.1.3
   H+ + Oxaloacetate -> CO2 + Pyruvate  (cytosol)
   Genes: BT797_RS12180 [WP_045112063_1]

Genes: BT797_RS18815, adhE, BT797_RS04390, purT, acs, WP_045110033.1, yiaY, BT797_RS14695, WP_045109071.1, BT797_RS18615, BT797_RS12180, pflB, grcA, pflA, ygfZ, WP_045109847.1, bamJ, pta